Lipoprotein biosynthesis (signal peptide cleavage) in Trueperella pecoris

Class: Protein modification. Proteins placed by automatic annotation (unreviewed entries).

Other members. Genes: lspA (INS88_03985, A0A7M1QX09)
